One subsystem of AGORA2 Bacteroides salanitronis DSM 18170, a genome-scale metabolic model of Bacteroides salanitronis DSM 18170, version 2.01: 52 reactions and 28 genes.

- 2,3-cyclic UMP(1-) + H2O → 3-UMP(2-) + H+ in the cytosol. 2,3-Cyclic UMP 3-nucleotidohydrolase (EC 3.1.4.16), encoded by BACSA_RS04315 or BACSA_RS15390.
- 2,3-Cyclic CMP + H2O → 3-cmp + H+ in the cytosol. 2,3-Cyclic CMP 3-nucleotidohydrolase (EC 3.1.4.16), encoded by BACSA_RS15390 or BACSA_RS04315.
- 2,3-Cyclic AMP + H2O → 3-AMP(2-) + H+ in the cytosol. 2,3-Cyclic AMP 3-nucleotidohydrolase (EC 3.1.4.16), encoded by BACSA_RS15390 or BACSA_RS04315.
- 2,3-Cyclic GMP + H2O → 3-GMP + H+ in the cytosol. 2,3-Cyclic GMP 3-nucleotidohydrolase (EC 3.1.4.16), encoded by BACSA_RS04315 or BACSA_RS15390.
- AMP + ATP ⇌ 2 ADP in the cytosol. Adenylate Kinase (EC 2.7.4.3), encoded by BACSA_RS09250.
- ADPribose + H2O → AMP + 2 H+ + alpha-D-Ribose 5-phosphate in the cytosol. ADPribose Diphosphatase (EC 3.6.1.13), encoded by BACSA_RS11795.
- L-aspartate + GTP + IMP → N6-(1,2-Dicarboxyethyl)-AMP + GDP + 2 H+ + phosphate in the cytosol. Adenylosuccinate Synthase (EC 6.3.4.4), encoded by BACSA_RS08905.
- H2O + adenosine 3,5-bismonophosphate(4-) → AMP + phosphate in the cytosol. 3, 5-Bisphosphate Nucleotidase (EC 3.1.3.7, 3.1.3.97), encoded by BACSA_RS15210.
- ATP + Cytidine → ADP + CMP + H+ in the cytosol. ATPcytidine 5-Phosphotransferase (EC 2.7.1.213, 2.7.1.48), encoded by BACSA_RS06880 or BACSA_RS09355.
- Cytidine + GTP → CMP + GDP + H+ in the cytosol. cytidine kinase (GTP) (EC 2.7.1.213, 2.7.1.48), encoded by BACSA_RS09355 or BACSA_RS06880.
- ATP + CMP ⇌ ADP + CDP in the cytosol. Cytidylate Kinase (CMP) (EC 2.7.4.14, 2.7.4.25), encoded by BACSA_RS16740 or BACSA_RS16855.
- ATP + CDP ⇌ ADP + CTP in the cytosol. Nucleoside-Diphosphate Kinase (ATP:CDP) (EC 2.7.4.6), encoded by BACSA_RS04015.
- CTP + Reduced thioredoxin → dCTP + H2O + Oxidized thioredoxin in the cytosol. ribonucleoside-triphosphate reductase (CTP) (EC 1.17.4.2), encoded by BACSA_RS13705.
- ATP + dCDP ⇌ ADP + dCTP in the cytosol. Nucleoside-Diphosphate Kinase (ATP:dCDP) (EC 2.7.4.6), encoded by BACSA_RS04015.
- ATP + dCMP ⇌ ADP + dCDP in the cytosol. Cytidylate Kinase (dCMP) (EC 2.7.4.13, 2.7.4.14, 2.7.4.25), encoded by BACSA_RS16740 or BACSA_RS16855.
- ATP + dGMP ⇌ ADP + dGDP in the cytosol. Deoxyguanylate Kinase (dGMP:ATP) (EC 2.7.4.12, 2.7.4.13, 2.7.4.8), encoded by BACSA_RS09295.
- ATP + dGDP ⇌ ADP + dGTP in the cytosol. Nucleoside-Diphosphate Kinase (ATP:dGDP) (EC 2.7.4.6), encoded by BACSA_RS04015.
- dGTP + H2O → Deoxyguanosine + triphosphate(5-) in the cytosol. Nucleoside triphosphate tripolyhydrolase (EC 3.1.5.1), encoded by BACSA_RS09570.
- AMP + triphosphate(5-) ⇌ ADP + Diphosphate in the cytosol. adenylate kinase (Inorganic triphosphate) (EC 2.7.4.3), encoded by BACSA_RS09250.
- ATP + Deoxyuridine → ADP + dUMP + H+ in the cytosol. Deoxyuridine Kinase (ATP:Deoxyuridine) (EC 2.7.1.145, 2.7.1.21), encoded by BACSA_RS15670.
- dUMP + 5,10-Methylenetetrahydrofolate → 7,8-Dihydrofolate + dTMP in the cytosol. Thymidylate Synthase (EC 2.1.1.45), encoded by BACSA_RS05955 or BACSA_RS06300.
- ATP + dTMP → ADP + dTDP in the cytosol. DTMP Kinase (EC 2.7.4.12, 2.7.4.13, 2.7.4.9), no gene assigned.
- ATP + dTDP ⇌ ADP + dTTP in the cytosol. Nucleoside-Diphosphate Kinase (ATP:dTDP) (EC 2.7.4.6), encoded by BACSA_RS04015.
- Deoxyuridine + phosphate ⇌ 2-Deoxy-D-ribose 1-phosphate + uracil in the cytosol. Deoxyuridine Phosphorylase (EC 2.4.2.1, 2.4.2.2, 2.4.2.3, 2.4.2.4), encoded by BACSA_RS12990 or BACSA_RS02700.
- H2O + IMP + NAD+ → H+ + NADH + Xanthosine 5-phosphate in the cytosol. IMP Dehydrogenase (EC 1.1.1.205), encoded by BACSA_RS14915.
- ATP + L-glutamine + H2O + Xanthosine 5-phosphate → AMP + L-glutamate + GMP + 2 H+ + Diphosphate in the cytosol. GMP Synthase (EC 6.3.5.2), encoded by BACSA_RS07190.
- ATP + GMP ⇌ ADP + GDP in the cytosol. Guanylate Kinase (GMP:ATP) (EC 2.7.4.8), encoded by BACSA_RS09295.
- dATP + GMP ⇌ dADP + GDP in the cytosol. guanylate kinase (GMPdATP) (EC 2.7.4.8), encoded by BACSA_RS09295.
- ATP + dADP ⇌ ADP + dATP in the cytosol. Nucleoside-Diphosphate Kinase (ATP:dADP) (EC 2.7.4.6), encoded by BACSA_RS04015.
- ATP + dAMP(2-) ⇌ ADP + dADP in the cytosol. ATP:AMP Phosphotransferase Ec:2.7.4.11, encoded by BACSA_RS09250.
- GMP + H2O → Guanosine + phosphate in the cytosol. 5-Nucleotidase (GMP) (EC 3.1.3.5), encoded by BACSA_RS15165 or BACSA_RS04315 or BACSA_RS15160.
- H2O + Xanthosine 5-phosphate → phosphate + xanthosine in the cytosol. 5-Nucleotidase (XMP) (EC 3.1.3.5), encoded by BACSA_RS15165 or BACSA_RS15160 or BACSA_RS04315.
- phosphate + xanthosine ⇌ alpha-D-Ribose 1-phosphate + Xanthine in the cytosol. Purine-Nucleoside Phosphorylase (Xanthosine) (EC 2.4.2.-, 2.4.2.1), encoded by BACSA_RS02700 or BACSA_RS12990.
- Adenosine + phosphate ⇌ Adenine + alpha-D-Ribose 1-phosphate in the cytosol. Purine-Nucleoside Phosphorylase (Adenosine) (EC 2.4.2.1), encoded by BACSA_RS12990 or BACSA_RS02700.
- ATP + GDP ⇌ ADP + GTP in the cytosol. Nucleoside-Diphosphate Kinase (ATP:GDP) (EC 2.7.4.6), encoded by BACSA_RS04015.
- ATP + UDP ⇌ ADP + UTP in the cytosol. Nucleoside-Diphosphate Kinase (ATP:UDP) (EC 2.7.4.6), encoded by BACSA_RS04015.
- ATP + Ammonium + UTP → ADP + CTP + 2 H+ + phosphate in the cytosol. CTP Synthase (NH3) (EC 6.3.4.2), encoded by BACSA_RS03865.
- Cytidine + UTP → CMP + H+ + UDP in the cytosol. UTPcytidine 5-phosphotransferase (EC 2.7.1.48), encoded by BACSA_RS06880 or BACSA_RS09355.
- Reduced thioredoxin + UTP → dUTP + H2O + Oxidized thioredoxin in the cytosol. ribonucleoside-triphosphate reductase (UTP) (EC 1.17.4.2), encoded by BACSA_RS13705.
- ATP + dUDP ⇌ ADP + dUTP in the cytosol. Nucleoside-Diphosphate Kinase (ATP:dUDP) (EC 2.7.4.6), encoded by BACSA_RS04015.
- dAMP(2-) + H2O → 2-deoxyadenosine + phosphate in the cytosol. 5-Nucleotidase (dAMP) (EC 3.1.3.5, 3.1.3.89), encoded by BACSA_RS04315 or BACSA_RS15160 or BACSA_RS15165.
- AMP + H2O → Adenosine + phosphate in the cytosol. 5-Nucleotidase (AMP) (EC 3.1.3.5), encoded by BACSA_RS15165 or BACSA_RS04315 or BACSA_RS15160.
- dGMP + H2O → Deoxyguanosine + phosphate in the cytosol. 5-Nucleotidase (dGMP) (EC 3.1.3.5, 3.1.3.89), encoded by BACSA_RS15160 or BACSA_RS04315 or BACSA_RS15165.
- H2O + Guanosine 3,5-bis(diphosphate) → GDP + Diphosphate in the cytosol. guanosine-3,5-bis(diphosphate) 3-diphosphatase (EC 3.1.7.2), encoded by BACSA_RS07470.
- ATP + Reduced thioredoxin → dATP + H2O + Oxidized thioredoxin in the cytosol. ribonucleoside-triphosphate reductase (ATP) (EC 1.17.4.2), encoded by BACSA_RS13705.
- GTP + Reduced thioredoxin → dGTP + H2O + Oxidized thioredoxin in the cytosol. ribonucleoside-triphosphate reductase (GTP) (EC 1.17.4.2), encoded by BACSA_RS13705.
- ATP + H+ + sulfate → 5-adenylyl sulfate(2-) + Diphosphate in the cytosol. Sulfate Adenylyltransferase (EC 2.7.7.4), encoded by BACSA_RS15195 or BACSA_RS15190.
- 5-adenylyl sulfate(2-) + ATP → ADP + H+ + Phosphoadenosine phosphosulfate in the cytosol. Adenylyl-Sulfate Kinase (EC 2.7.1.25), encoded by BACSA_RS15200.
- ATP + Thymidine → ADP + dTMP + H+ in the cytosol. Thymidine Kinase (ATP:Thymidine) (EC 2.7.1.145, 2.7.1.21), encoded by BACSA_RS15670.
- ATP + UMP → ADP + UDP in the cytosol. uridylate kinase (UMP) (EC 2.7.4.22), no gene assigned.
- Cytidine + ITP(3-) → CMP + H+ + IDP(3-) in the cytosol. ITPcytidine 5-phosphotransferase (EC 2.7.4.14), encoded by BACSA_RS16740 or BACSA_RS16855.
- ATP + IDP(3-) ⇌ ADP + ITP(3-) in the cytosol. Nucleoside-Diphosphate Kinase (ATP:IDP) (EC 2.7.4.6), encoded by BACSA_RS04015.

Genes: BACSA_RS04315, BACSA_RS15390, BACSA_RS09250, BACSA_RS11795, BACSA_RS15200, BACSA_RS08905, BACSA_RS15210, BACSA_RS03865, BACSA_RS06880, BACSA_RS09355, BACSA_RS16740, BACSA_RS16855, BACSA_RS09295, BACSA_RS15670, BACSA_RS12990, BACSA_RS02700, BACSA_RS07190, BACSA_RS14915, BACSA_RS04015, BACSA_RS15165, BACSA_RS15160, BACSA_RS09570, BACSA_RS07470, BACSA_RS13705, BACSA_RS15195, BACSA_RS15190, BACSA_RS05955, BACSA_RS06300

Subsystem: Nucleotide interconversion